FMN biosynthesis in Microbacterium protaetiae

Class: Cofactor biosynthesis. Proteins placed by automatic annotation (unreviewed entries).

Sub-pathway: FMN from riboflavin (ATP route)
Step 1 of 1: riboflavin kinase (EC 2.7.1.26); FAD synthase (EC 2.7.7.2). Genes: ET475_12670 (A0A4P6EEK6)
  riboflavin + ATP = FMN + ADP + H(+) [RHEA:14357]
  FMN + ATP + H(+) = FAD + diphosphate [RHEA:17237]
